Pathway: Inositol phosphate metabolism - Mucilaginibacter mali
KEGG pathway mmab00562
Organism: Mucilaginibacter mali (Prokaryotes > Bacteria > Bacteroidota > Mucilaginibacter)
Derived from the reference map by orthology, which does not show that the pathway is active here.
Class: Metabolism > Carbohydrate metabolism

[Reactions]
- 1D-myo-Inositol 3-phosphate => myo-Inositol. 1D-myo-Inositol 3-phosphate + H2O <=> myo-Inositol + Orthophosphate (R01187, EC 3.1.3.25). Catalysed by myo-inositol-1(or 4)-monophosphatase: HQ865_05745, HQ865_17440.
- 1-Phosphatidyl-D-myo-inositol => Inositol 1-phosphate. 1-Phosphatidyl-D-myo-inositol + H2O <=> Inositol 1-phosphate + 1,2-Diacyl-sn-glycerol (R03332, EC 3.1.4.3). Catalysed by phospholipase C: HQ865_01875, HQ865_10875, HQ865_22940.
- Inositol 1-phosphate => myo-Inositol. Inositol 1-phosphate + H2O <=> myo-Inositol + Orthophosphate (R01185, EC 3.1.3.25). Catalysed by myo-inositol-1(or 4)-monophosphatase: HQ865_05745, HQ865_17440.
- Glycerone phosphate => D-Glyceraldehyde 3-phosphate. D-Glyceraldehyde 3-phosphate <=> Glycerone phosphate (R01015, EC 5.3.1.1). Catalysed by triosephosphate isomerase (TIM): HQ865_14280.
- myo-Inositol => D-Glucuronate. myo-Inositol + Oxygen <=> D-Glucuronate + H2O (R01184, EC 1.13.99.1). Catalysed by inositol oxygenase: HQ865_12775.
- 1D-myo-Inositol 3-phosphate => 1-Phosphatidyl-1D-myo-inositol 3-phosphate. 1D-myo-Inositol 3-phosphate + CDP-diacylglycerol <=> 1-Phosphatidyl-1D-myo-inositol 3-phosphate + CMP (R13328, EC 2.7.8.-). Catalysed by phosphatidylinositol phosphate synthase: HQ865_14465.
- myo-Inositol 4-phosphate => myo-Inositol. myo-Inositol 4-phosphate + H2O <=> myo-Inositol + Orthophosphate (R01186, EC 3.1.3.25). Catalysed by myo-inositol-1(or 4)-monophosphatase: HQ865_05745, HQ865_17440.
- 1D-myo-Inositol 1,3,4,5-tetrakisphosphate => D-myo-Inositol 1,4,5-trisphosphate. 1D-myo-Inositol 1,3,4,5-tetrakisphosphate + H2O <=> D-myo-Inositol 1,4,5-trisphosphate + Orthophosphate (R03434, EC 3.1.3.62). Catalysed by multiple inositol-polyphosphate phosphatase / 2,3-bisphosphoglycerate 3-phosphatase: HQ865_18070.
- D-Glucose 6-phosphate <=> 1D-myo-Inositol 3-phosphate (R07324, EC 5.5.1.4). Catalysed by myo-inositol-1-phosphate synthase: HQ865_14455.

[Compounds on the reference map, across all species]
Acetyl-CoA; D-Glucose 6-phosphate; Glycerone phosphate; D-Glyceraldehyde 3-phosphate; myo-Inositol; D-Glucuronate; 3-Oxopropanoate; D-Tagaturonate; 1,2-Diacyl-sn-glycerol; 2,4,6/3,5-Pentahydroxycyclohexanone; Inositol 1-phosphate; 1-Phosphatidyl-D-myo-inositol; Phytic acid; 1D-myo-Inositol 1,4-bisphosphate; 1D-myo-Inositol 1,3,4-trisphosphate; D-myo-Inositol 1,4,5-trisphosphate; 1D-myo-Inositol 1,3,4,5-tetrakisphosphate; 1-Phosphatidyl-1D-myo-inositol 4-phosphate; 1D-myo-Inositol 1,3,4,5,6-pentakisphosphate; myo-Inositol 4-phosphate; D-Bornesitol; L-Bornesitol; 1D-myo-Inositol 3-phosphate; D-myo-Inositol 1,3-bisphosphate; D-myo-Inositol 3,4-bisphosphate; 3D-3,5/4-Trihydroxycyclohexane-1,2-dione; 1D-myo-Inositol 1,3,4,6-tetrakisphosphate; 1D-myo-Inositol 3,4,5,6-tetrakisphosphate; 1-Phosphatidyl-1D-myo-inositol 3-phosphate; D-myo-Inositol 1,2,4,5,6-pentakisphosphate; Inositol 1,2,3,5,6-pentakisphosphate; 1-Phosphatidyl-D-myo-inositol 4,5-bisphosphate; Phosphatidylinositol-3,4,5-trisphosphate; scyllo-Inositol; 2-Deoxy-5-keto-D-gluconic acid; 2-Deoxy-5-keto-D-gluconic acid 6-phosphate; 1-Phosphatidyl-1D-myo-inositol 3,4-bisphosphate; 1D-myo-Inositol 1,4,5,6-tetrakisphosphate; 1-Phosphatidyl-1D-myo-inositol 3,5-bisphosphate; 1-Phosphatidyl-1D-myo-inositol 5-phosphate; 5-Deoxy-D-glucuronate; CDP-1L-myo-inositol; Bis(1L-myo-inositol)-3,1'-phosphate 1-phosphate; 1D-chiro-Inositol; 1-Keto-D-chiro-inositol; 3-Dehydro-scyllo-inosose; 5-Dehydro-L-gluconate

[Related pathways]
- Glycolysis / Gluconeogenesis; Citrate cycle (TCA cycle); Pentose and glucuronate interconversions; Glycerophospholipid metabolism
